MapMan bin: Vesicle trafficking > post-Golgi trafficking > vesicle tethering > GARP/EARP complexes > component VPS51/UNH
Species: Lupinus albus
Database: MapMan bin assignment (PLAZA 5.0)
Identifier: 22.3.4.8.1
Parent bin: Vesicle trafficking > post-Golgi trafficking > vesicle tethering > GARP/EARP complexes

Genes assigned to this bin (4):
Lalb_Chr15g0078151 Lalb_Chr15g0078171 Lalb_Chr06g0166851 Lalb_Chr15g0078161
